A KEGG organism pathway
Organism: Enterobacter sp. FY-07 (Prokaryotes > Bacteria > Enterobacteria > Enterobacter)
Projected from a reference pathway through KEGG orthologs, so not all of it need apply to this organism.

Reactions
* N-Acylsphingosine => Glucosylceramide. UDP-glucose + N-Acylsphingosine <=> UDP + Glucosylceramide (R01497, EC 2.4.1.80). Catalysed by ceramide glucosyltransferase: AKI40_3361.
* Lactosylceramide => Glucosylceramide. Lactosylceramide + H2O <=> Glucosylceramide + D-Galactose (R03355, EC 3.2.1.23). Catalysed by beta-galactosidase: lacZ (AKI40_3865).
* Gangliotriaosylceramide-II3 sulfate => Lactosylceramide sulfate. Gangliotriaosylceramide-II3 sulfate + H2O <=> Lactosylceramide sulfate + N-Acetyl-D-galactosamine (R12963, EC 3.2.1.52). Catalysed by hexosaminidase: AKI40_2153.
* Globoside => alpha-D-Galactosyl-(1->4)-beta-D-galactosyl-(1->4)-beta-D-glucosyl-(1<->1)-ceramide. alpha-D-Galactosyl-(1->4)-beta-D-galactosyl-(1->4)-beta-D-glucosyl-(1<->1)-ceramide + N-Acetyl-D-galactosamine <=> Globoside + H2O (R04184, EC 3.2.1.52). Catalysed by hexosaminidase: AKI40_2153.
* N-Acetyl-D-galactosaminyl-(N-acetylneuraminyl)-D-galactosyl-D-glucosylceramide => GM3. N-Acetyl-D-galactosaminyl-(N-acetylneuraminyl)-D-galactosyl-D-glucosylceramide + H2O <=> GM3 + N-Acetyl-D-galactosamine (R04586, EC 3.2.1.52). Catalysed by hexosaminidase: AKI40_2153.
* GA2 => Lactosylceramide. GA2 + H2O <=> Lactosylceramide + N-Acetyl-D-galactosamine (R03492, EC 3.2.1.52). Catalysed by hexosaminidase: AKI40_2153.

Compounds on the reference map, across all species
L-Serine; Palmitoyl-CoA; N-Acylsphingosine; Sphingosine; Ethanolamine phosphate; Sphingomyelin; Sphinganine; Sphinganine 1-phosphate; Glucosylceramide; Lactosylceramide; Psychosine; Galactosylceramide; 3-Dehydrosphinganine; Ceramide 1-phosphate; D-Glucosylsphingosine; Globoside; Lactosylceramide sulfate; Sphingosyl-phosphocholine; GM3; alpha-D-Galactosyl-(1->4)-beta-D-galactosyl-(1->4)-beta-D-glucosyl-(1<->1)-ceramide; N-Acetyl-D-galactosaminyl-(N-acetylneuraminyl)-D-galactosyl-D-glucosylceramide; D-Galactosyl-N-acetyl-D-galactosaminyl-(N-acetylneuraminyl)-D-galactosyl-D-glucosylceramide; Ceramide 2-aminoethylphosphonate; Ceramide phosphoethanolamine; Sphingosine 1-phosphate; Sulfatide; Digalactosylceramide; Digalactosylceramide sulfate; GM4; GA2; GA1; Dihydroceramide; Phytosphingosine; Phytoceramide; Gangliotriaosylceramide-II3 sulfate

The pathway described above: Sphingolipid metabolism - Enterobacter sp. FY-07
KEGG pathway enf00600
Class: Metabolism > Lipid metabolism

Related pathways
* Glycine, serine and threonine metabolism
